One subsystem of phaeogem Ectocarpus subulatus, a genome-scale metabolic model of Ectocarpus subulatus: 11 reactions and 85 genes.

1. 1,6-Diphosphofructose aldolase
   β-D-fructofuranose 1,6-bisphosphate ⇌ D-glyceraldehyde 3-phosphate + glycerone phosphate  (cytosol)
   Genes: (EsuBft219_5) or (EsuBft560_6) or (EsuBft49_23) or (EsuBft409_4) or (EsuBft245_2) or (EsuBft554_22) or (EsuBft1507_7) or (EsuBft392_4) or (EsuBft554_21) or (EsuBft61_18) or (EsuBft219_7) or (EsuBft219_9) or (EsuBft392_5) or (EsuBft219_8) or (EsuBft219_6)

2. D-Glyceraldehyde-3-phosphate ketol-isomerase
   D-glyceraldehyde 3-phosphate ⇌ glycerone phosphate  (cytosol)
   Genes: (EsuBft156_8) or (EsuBft426_18) or (EsuBft1555_3) or (EsuBft37_30 and EsuBft1529_5) or (EsuBft1327_3 and EsuBft100_7 and EsuBft151_2) or (EsuBft156_10) or (EsuBft156_9)

3. Sedoheptulose-7-phosphate:D-glyceraldehyde-3-phosphate
   D-sedoheptulose 7-phosphate + D-glyceraldehyde 3-phosphate ⇌ D-ribose 5-phosphate + D-xylulose 5-phosphate  (cytosol)
   Genes: (EsuBft46_5) or (EsuBft1182_5) or (EsuBft940_10 and EsuBft940_9) or (EsuBft924_5) or (EsuBft940_9) or (EsuBft46_21) or (EsuBft940_10) or (EsuBft940_7) or (EsuBft940_8)

4. D-Ribose-5-phosphate ketol-isomerase
   D-ribose 5-phosphate ⇌ D-ribulose 5-phosphate  (cytosol)
   Genes: (EsuBft404_10) or (EsuBft4938_2) or (EsuBft562_4)

5. D-Ribulose-5-phosphate 3-epimerase
   D-ribulose 5-phosphate ⇌ D-xylulose 5-phosphate  (cytosol)
   Genes: (EsuBft48_9) or (EsuBft1869_6) or (EsuBft297_8)

6. D-Fructose 6-phosphate:D-glyceraldehyde-3-phosphate glycolaldehyde transferase
   D-erythrose 4-phosphate + D-xylulose 5-phosphate ⇌ β-D-fructofuranose 6-phosphate + D-glyceraldehyde 3-phosphate  (cytosol)
   Genes: (EsuBft46_5) or (EsuBft1182_5) or (EsuBft940_10) or (EsuBft940_10 and EsuBft940_9) or (EsuBft940_9) or (EsuBft46_21) or (EsuBft924_5) or (EsuBft940_7) or (EsuBft940_8)

7. Sedoheptulose-7-phosphate:D-glyceraldehyde-3-phosphate
   D-sedoheptulose 7-phosphate + D-glyceraldehyde 3-phosphate ⇌ β-D-fructofuranose 6-phosphate + D-erythrose 4-phosphate  (cytosol)
   Genes: (EsuBft354_16) or (EsuBft2575_4) or (EsuBft354_17) or (EsuBft354_16 and EsuBft354_17)

8. D-Glyceraldehyde-3-phosphate:NAD+ oxidoreductase(phosphorylating)
   D-glyceraldehyde 3-phosphate + phosphate + NAD+ ⇌ H+ + 3-phospho-D-glyceroyl phosphate + NADH  (cytosol)
   Genes: (EsuBft742_7) or (EsuBft142_6) or (EsuBft156_8) or (EsuBft633_6) or (EsuBft2191_3) or (EsuBft193_29) or (EsuBft633_8) or (EsuBft156_10) or (EsuBft156_9) or (EsuBft633_9) or (EsuBft633_7)

9. ATP:3-phospho-D-glycerate 1-phosphotransferase
   3-phospho-D-glycerate + ATP ⇌ 3-phospho-D-glyceroyl phosphate + ADP  (cytosol)
   Genes: (EsuBft128_8) or (EsuBft298_12) or (EsuBft128_28) or (EsuBft985_5) or (EsuBft1529_5) or (EsuBft137_16) or (EsuBft128_30) or (EsuBft100_7) or (EsuBft128_28 and EsuBft128_29) or (EsuBft128_28 and EsuBft128_29 and EsuBft128_30) or (EsuBft37_30) or (EsuBft1327_3) or (EsuBft1327_3 and EsuBft100_7 and EsuBft151_2) or (EsuBft37_30 and EsuBft1529_5) or (EsuBft151_2) or (EsuBft37_31) or (EsuBft37_32) or (EsuBft37_34) or (EsuBft37_33) or (EsuBft1327_4)

10. fructose 1,6-bisphosphate 1-phosphatase
   β-D-fructofuranose 1,6-bisphosphate + H2O → β-D-fructofuranose 6-phosphate + phosphate  (cytosol)
   Genes: (EsuBft374_18) or (EsuBft533_7) or (EsuBft41_15) or (EsuBft2138_3) or (EsuBft280_16) or (EsuBft580_9) or (EsuBft580_9 and EsuBft41_15 and EsuBft533_7) or (EsuBft2138_2 and EsuBft2138_3) or (EsuBft2138_2) or (EsuBft580_11) or (EsuBft280_17) or (EsuBft580_10) or (EsuBft280_19) or (EsuBft580_12) or (EsuBft280_18) or (EsuBft307_11) or (EsuBft374_19)

11. glycerone kinase
   dihydroxyacetone + ATP → H+ + glycerone phosphate + ADP  (cytosol)
   Genes: (EsuBft925_5) or (EsuBft925_9) or (EsuBft925_6) or (EsuBft925_4) or (EsuBft925_2) or (EsuBft925_7) or (EsuBft925_8) or (EsuBft925_3)

Genes: EsuBft46_5, EsuBft1182_5, EsuBft940_10, EsuBft940_9, EsuBft924_5, EsuBft46_21, EsuBft940_7, EsuBft940_8, EsuBft219_5, EsuBft560_6, EsuBft49_23, EsuBft409_4, EsuBft245_2, EsuBft554_22, EsuBft1507_7, EsuBft392_4, EsuBft554_21, EsuBft61_18, EsuBft219_7, EsuBft219_9, EsuBft392_5, EsuBft219_8, EsuBft219_6, EsuBft374_18, EsuBft533_7, EsuBft41_15, EsuBft2138_3, EsuBft280_16, EsuBft580_9, EsuBft2138_2, EsuBft580_11, EsuBft280_17, EsuBft580_10, EsuBft280_19, EsuBft580_12, EsuBft280_18, EsuBft307_11, EsuBft374_19, EsuBft742_7, EsuBft142_6, EsuBft156_8, EsuBft633_6, EsuBft2191_3, EsuBft193_29, EsuBft633_8, EsuBft156_10, EsuBft156_9, EsuBft633_9, EsuBft633_7, EsuBft925_5, EsuBft925_9, EsuBft925_6, EsuBft925_4, EsuBft925_2, EsuBft925_7, EsuBft925_8, EsuBft925_3, EsuBft128_8, EsuBft298_12, EsuBft128_28, EsuBft985_5, EsuBft1529_5, EsuBft137_16, EsuBft128_30, EsuBft100_7, EsuBft128_29, EsuBft37_30, EsuBft1327_3, EsuBft151_2, EsuBft37_31, EsuBft37_32, EsuBft37_34, EsuBft37_33, EsuBft1327_4, EsuBft404_10, EsuBft4938_2, EsuBft562_4, EsuBft48_9, EsuBft1869_6, EsuBft297_8, EsuBft354_16, EsuBft2575_4, EsuBft354_17, EsuBft426_18, EsuBft1555_3

Subsystem: formaldehyde assimilation III (dihydroxyacetone cycle)